A KEGG organism pathway
Organism: Clostridium drakei (Prokaryotes > Bacteria > Clostridia > Clostridium)
Projected from a reference pathway through KEGG orthologs, so not all of it need apply to this organism.

Interactions and regulation (reference wiring, genes placed by orthology)
  Key: -> activation, -| inhibition, => induced expression, =| repressed expression, --- binding, -+- dissociation, ..> indirect effect, -/- lost interaction, ... state change.
  B9W14_23345 [ptsI] -> B9W14_05760 [ptsH] (phosphorylation)
  B9W14_05760 [ptsH] -> B9W14_01835 [crr]; the complex of B9W14_12210 [celB] + B9W14_12215 [celA] + celC; B9W14_21055 [gatC]; the complex of B9W14_16040 [ulaA] + B9W14_16030 [ulaC] + B9W14_16035 [ulaB]; B9W14_10195 [ptsG]/B9W14_21480 [ptsG] (phosphorylation)
  B9W14_01835 [crr] is linked to D-Glucose 6-phosphate (relation type not given)
  B9W14_10195 [ptsG]/B9W14_21480 [ptsG] is linked to D-Glucose 6-phosphate (relation type not given)
  B9W14_01835 [crr] is linked to Maltose 6'-phosphate/D-Glucose 6-phosphate (relation type not given)
  B9W14_01835 [crr] is linked to Arbutin 6-phosphate/Salicin 6-phosphate/6-Phospho-beta-D-glucosyl-(1,4)-D-glucose (relation type not given)
  B9W14_01835 [crr] is linked to N-Acetylmuramic acid 6-phosphate (relation type not given)
  B9W14_01835 [crr] is linked to alpha,alpha'-Trehalose 6-phosphate (relation type not given)
  B9W14_21055 [gatC] is linked to Galactitol 1-phosphate (relation type not given)
  The complex of B9W14_16040 [ulaA] + B9W14_16030 [ulaC] + B9W14_16035 [ulaB] is linked to L-Ascorbate 6-phosphate (relation type not given)
  The complex of B9W14_12210 [celB] + B9W14_12215 [celA] + celC is linked to N,N'-Diacetylchitobiose 6'-phosphate/6-Phospho-beta-D-glucosyl-(1,4)-D-glucose (relation type not given)
  B9W14_05760 [ptsH] -> B9W14_00555 [fruA] group (B9W14_00555 [fruA], B9W14_06790 [fruA], B9W14_08905 [fruA], B9W14_00550 [fruAb]) (phosphorylation)
  D-Glucose is linked to B9W14_01835 [crr] (relation type not given)
  B9W14_06785 [fruK]/B9W14_08895 [fruK] is linked to beta-D-Fructose 1,6-bisphosphate (relation type not given)
  Maltose/D-Glucose is linked to B9W14_01835 [crr] (relation type not given)
  D-Glucose/D-Glucoside is linked to B9W14_10195 [ptsG]/B9W14_21480 [ptsG] (relation type not given)
  Arbutin/Salicin/Cellobiose is linked to B9W14_01835 [crr] (relation type not given)
  Nitrogen is linked to B9W14_08900 [ptsN] (relation type not given)
  alpha,alpha-Trehalose is linked to B9W14_01835 [crr] (relation type not given)
  N-Acetylmuramate is linked to B9W14_01835 [crr] (relation type not given)
  Galactitol is linked to B9W14_21055 [gatC] (relation type not given)
  Ascorbate is linked to the complex of B9W14_16040 [ulaA] + B9W14_16030 [ulaC] + B9W14_16035 [ulaB] (relation type not given)
  Cellobiose/Chitobiose is linked to the complex of B9W14_12210 [celB] + B9W14_12215 [celA] + celC (relation type not given)

Genes
  B9W14_00550: PTS fructose transporter subunit IIB [K02769; EC 2.7.1.202]
  B9W14_00555: PTS fructose transporter subunit IIC [K02770; EC 2.7.1.202]
  B9W14_01835: PTS glucose transporter subunit IIA [K02777; EC 2.7.1.-]
  B9W14_05760: HPr family phosphocarrier protein [K02784]
  B9W14_06785: 1-phosphofructokinase [K00882; EC 2.7.1.56]
  B9W14_06790: PTS fructose transporter subunit IIA [K02770; EC 2.7.1.202]
  B9W14_08895: 1-phosphofructokinase [K00882; EC 2.7.1.56]
  B9W14_08900: PTS fructose transporter subunit IIA [K02806; EC 2.7.1.-]
  B9W14_08905: PTS fructose transporter subunit IIBC [K02770; EC 2.7.1.202]
  B9W14_10195: PTS glucose transporter subunit IICBA [K20118; EC 2.7.1.199]
  celC (B9W14_12205): PTS cellobiose transporter subunit IIA [K02759; EC 2.7.1.196, 2.7.1.205]
  B9W14_12210: PTS system, cellobiose-specific IIC component [K02761]
  B9W14_12215: PTS sugar transporter subunit IIB [K02760; EC 2.7.1.196, 2.7.1.205]
  B9W14_16030: PTS mannitol transporter subunit IIA [K02821; EC 2.7.1.194]
  B9W14_16035: PTS lactose transporter subunit IIB [K02822; EC 2.7.1.194]
  B9W14_16040: PTS ascorbate transporter subunit IIC [K03475]
  B9W14_21055: PTS galactitol transporter subunit IIC [K02775]
  B9W14_21480: PTS glucose transporter subunit IIA [K20118; EC 2.7.1.199]
  B9W14_23345: phosphoenolpyruvate--protein phosphotransferase [K08483; EC 2.7.3.9]

Compounds on the reference map, across all species
Pyruvate; D-Glucose; Ascorbate; Phosphoenolpyruvate; Sucrose; D-Glucose 6-phosphate; D-Fructose; D-Galactose; N-Acetyl-D-glucosamine; D-Mannose; Cellobiose; Maltose; Lactose; D-Mannose 6-phosphate; D-Glucosamine; D-Glucosamine 6-phosphate; D-Fructose 1,6-bisphosphate; N-Acetyl-D-glucosamine 6-phosphate; Mannitol; D-Mannitol 1-phosphate; alpha,alpha'-Trehalose 6-phosphate; Nitrogen; D-Sorbitol; alpha,alpha-Trehalose; D-Fructose 1-phosphate; Sorbitol 6-phosphate; D-Galactose 6-phosphate; N-Acetyl-D-galactosamine; Salicin; Sorbose; Chitobiose; Galactitol; D-Glucoside; D-Galactosamine; N-Acetylmuramate; Sorbose 1-phosphate; Maltose 6'-phosphate; 2-Amino-2-deoxy-D-gluconate; 6-Phospho-beta-D-glucosyl-(1,4)-D-glucose; Lactose 6'-phosphate; Arbutin; Arbutin 6-phosphate; Salicin 6-phosphate; Galactitol 1-phosphate; N-Acetyl-D-galactosamine 6-phosphate; D-Galactosamine 6-phosphate; 2-O-(alpha-D-Mannosyl)-D-glycerate; L-Ascorbate 6-phosphate; Fructoselysine; Fructoselysine 6-phosphate; Sucrose 6-phosphate; N-Acetylmuramic acid 6-phosphate; 2-O-(6-Phospho-alpha-mannosyl)-D-glycerate; D-Glucosaminate-6-phosphate; Glucoselysine; Glucoselysine-6-phosphate; N,N'-Diacetylchitobiose 6'-phosphate

The pathway described above: Phosphotransferase system (PTS) - Clostridium drakei
KEGG pathway cdrk02060
Class: Environmental Information Processing > Membrane transport

The phosphoenolpyruvate (PEP)-dependent phosphotransferase system (PTS) is a major mechanism used by bacteria for uptake of carbohydrates, particularly hexoses, hexitols, and disaccharides, where the source of energy is from PEP. The PTS consists of two general components, enzyme I (EI) and histidine phosphocarrier protein (HPr), and of membrane-bound sugar specific permeases (enzymes II). Each enzyme II (EII) complex consists of one or two hydrophobic integral membrane domains (domains C and D) and two hydrophilic domains (domains A and B). EII complexes may exist as distinct proteins or as a single multidomain protein. The PTS catalyzes the uptake of carbohydrates and their conversion into their respective phosphoesters during transport. There are four successive phosphoryl transfers in the PTS. Initial autophosphorylation of EI, using PEP as a substrate, is followed by transfer of the phosphoryl group from EI to HPr. EIIA catalyzes the self-phosphoryl transfer from HPr after which the phosphoryl group is transferred to histidine or cysteine residues of EIIB. The sugar is transported through the membrane-bound EIIC and is phosphorylated by the appropriate sugar-specific EIIB.

Related pathways
  Fructose and mannose metabolism
